Protein lipoylation via endogenous pathway in Halopseudomonas xinjiangensis

Class: Protein modification. Proteins placed by automatic annotation (unreviewed entries).

Sub-pathway: protein N(6)-(lipoyl)lysine from octanoyl-[acyl-carrier-protein]
Step 1 of 2: lipoyl(octanoyl) transferase (EC 2.3.1.181). Genes: lipB (SAMN05216421_0432, A0A1H1MCP0)
  octanoyl-[ACP] + L-lysyl-[protein] = N(6)-octanoyl-L-lysyl-[protein] + holo-[ACP] + H(+) [RHEA:17665]
Step 2 of 2: lipoyl synthase (EC 2.8.1.8). Genes: lipA (SAMN05216421_0433, A0A1H1MCT1)
  [[Fe-S] cluster scaffold protein carrying a second [4Fe-4S](2+) cluster] + N(6)-octanoyl-L-lysyl-[protein] + 2 oxidized [2Fe-2S]-[ferredoxin] + 2 S-adenosyl-L-methionine + 4 H(+) = [[Fe-S] cluster scaffold protein] + N(6)-[(R)-dihydrolipoyl]-L-lysyl-[protein] + 4 Fe(3+) + 2 hydrogen sulfide + 2 5'-deoxyadenosine + 2 L-methionine + 2 reduced [2Fe-2S]-[ferredoxin] [RHEA:16585]
